Arachidonic acid metabolism - Rhipicephalus microplus (southern cattle tick)
KEGG pathway rmp00590
Organism: Rhipicephalus microplus (southern cattle tick) (Eukaryotes > Animals > other Arthropods > Chelicerates)
Genes are placed on KEGG's reference pathway by orthology. The organism may not use every step.
Class: Metabolism > Lipid metabolism

## Reactions
* Phosphatidylcholine <=> Arachidonate. Phosphatidylcholine + H2O <=> 1-Acyl-sn-glycero-3-phosphocholine + Arachidonate (R01317, EC 3.1.1.4). Catalysed by secretory phospholipase A2: 119171888, 119171889, 119172553, 119161357, 119164053, 119164861.
* Prostaglandin F2alpha => 15-Keto-prostaglandin F2alpha. Prostaglandin F2alpha + NAD+ <=> 15-Keto-prostaglandin F2alpha + NADH + H+ (R02683, EC 1.1.1.141). Catalysed by 15-hydroxyprostaglandin dehydrogenase (NAD): 119164538, 119165432.
* Prostaglandin H2 <=> Prostaglandin E2 (R02265, EC 5.3.99.3). Catalysed by microsomal prostaglandin-E synthase 2: Su(P) (119161124); cytosolic prostaglandin-E synthase: p23 (119184969).
* Prostaglandin E2 => (5Z,13E)-11alpha-Hydroxy-9,15-dioxoprost-5,13-dienoate. Prostaglandin E2 + NAD+ <=> (5Z,13E)-11alpha-Hydroxy-9,15-dioxoprost-5,13-dienoate + NADH + H+ (R02580, EC 1.1.1.141). Catalysed by 15-hydroxyprostaglandin dehydrogenase (NAD): 119164538, 119165432.
* (5Z,13E)-11alpha-Hydroxy-9,15-dioxoprost-5,13-dienoate => (5Z)-11alpha-Hydroxy-9,15-dioxoprostanoate. (5Z)-11alpha-Hydroxy-9,15-dioxoprostanoate + NAD+ <=> (5Z,13E)-11alpha-Hydroxy-9,15-dioxoprost-5,13-dienoate + NADH + H+ (R04556, EC 1.3.1.48). Catalysed by prostaglandin reductase 3: 119174173; prostaglandin reductase 2: 119187034.
* (5Z,13E)-11alpha-Hydroxy-9,15-dioxoprost-5,13-dienoate => (5Z)-11alpha-Hydroxy-9,15-dioxoprostanoate. (5Z)-11alpha-Hydroxy-9,15-dioxoprostanoate + NADP+ <=> (5Z,13E)-11alpha-Hydroxy-9,15-dioxoprost-5,13-dienoate + NADPH + H+ (R04557, EC 1.3.1.48). Catalysed by prostaglandin reductase 3: 119174173; prostaglandin reductase 2: 119187034.
* Prostaglandin E2 => Prostaglandin F2alpha. Prostaglandin F2alpha + NADP+ <=> Prostaglandin E2 + NADPH + H+ (R02581, EC 1.1.1.184, 1.1.1.189). Catalysed by carbonyl reductase 1: 119159646, 119159647, 119166953.
* Prostaglandin H2 <=> Prostaglandin D2 (R02266, EC 5.3.99.2). Catalysed by prostaglandin-H2 D-isomerase / glutathione transferase: 119171407.
* Prostaglandin H2 <=> Thromboxane A2 (R02268, EC 5.3.99.5). Catalysed by thromboxane-A synthase: 119170586, 119171699, 119161224, 119173732, 119187401, 119174259, 119178335, 119169215, 119169220, 119179240.
* Prostaglandin H2 => Prostaglandin F2alpha. Thioredoxin + Prostaglandin H2 <=> Thioredoxin disulfide + Prostaglandin F2alpha (R09506, EC 1.11.1.20). Catalysed by prostamide/prostaglandin F2alpha synthase: 119167968.
* 15(S)-HPETE => (15S)-15-Hydroxy-5,8,11-cis-13-trans-eicosatetraenoate. 2 Glutathione + 15(S)-HPETE <=> Glutathione disulfide + (15S)-15-Hydroxy-5,8,11-cis-13-trans-eicosatetraenoate + H2O (R07035, EC 1.11.1.12). Catalysed by phospholipid-hydroperoxide glutathione peroxidase: 119181298, 119176173.
* 15(S)-HPETE <=> 15H-11,12-EETA (R07042, EC 1.14.14.1). Catalysed by cytochrome P450 family 2 subfamily J: 119169660, 119171404, 119173720, 119166963; cytochrome P450 family 2 subfamily C8: 119168129.
* 15H-11,12-EETA => 11,12,15-THETA. 15H-11,12-EETA + H2O <=> 11,12,15-THETA (R07044, EC 1.14.14.1). Catalysed by cytochrome P450 family 2 subfamily J: 119169660, 119171404, 119173720, 119166963.
* 15(S)-HPETE <=> 11H-14,15-EETA (R07043, EC 1.14.14.1). Catalysed by cytochrome P450 family 2 subfamily J: 119169660, 119171404, 119173720, 119166963; cytochrome P450 family 2 subfamily C8: 119168129.
* 11H-14,15-EETA => 11,14,15-THETA. 11H-14,15-EETA + H2O <=> 11,14,15-THETA (R07045, EC 1.14.14.1). Catalysed by cytochrome P450 family 2 subfamily J: 119169660, 119171404, 119173720, 119166963.
* Arachidonate => 5(S)-HPETE. Arachidonate + Oxygen <=> 5(S)-HPETE (R01595, EC 1.13.11.34). Catalysed by arachidonate 5-lipoxygenase: 119178021.
* 5(S)-HPETE => Leukotriene A4. 5(S)-HPETE <=> Leukotriene A4 + H2O (R03058, EC 1.13.11.34). Catalysed by arachidonate 5-lipoxygenase: 119178021.
* Leukotriene B4 => 12-Keto-leukotriene B4. Leukotriene B4 + NAD+ <=> 12-Keto-leukotriene B4 + H+ + NADH (R03863, EC 1.3.1.48). Catalysed by prostaglandin reductase 3: 119174173; prostaglandin reductase 2: 119187034.
* Leukotriene B4 => 12-Keto-leukotriene B4. Leukotriene B4 + NADP+ <=> 12-Keto-leukotriene B4 + H+ + NADPH (R03864, EC 1.3.1.48). Catalysed by prostaglandin reductase 3: 119174173; prostaglandin reductase 2: 119187034.
* Leukotriene C4 => Leukotriene D4. Leukotriene C4 + H2O <=> Leukotriene D4 + L-Glutamate (R09875, EC 3.4.19.14). Catalysed by gamma-glutamyltranspeptidase / glutathione hydrolase / leukotriene-C4 hydrolase: 119182810, 119182835, 119160983, 119161001, 119161762, 119161928, 119162207, 119163716.
* 5(S)-HPETE => 5(S)-HETE. 2 Glutathione + 5(S)-HPETE <=> Glutathione disulfide + 5(S)-HETE + H2O (R07034, EC 1.11.1.12). Catalysed by phospholipid-hydroperoxide glutathione peroxidase: 119181298, 119176173.
* 12(S)-HPETE => 12(S)-HETE. 2 Glutathione + 12(S)-HPETE <=> Glutathione disulfide + 12(S)-HETE + H2O (R13043, EC 1.11.1.12). Catalysed by phospholipid-hydroperoxide glutathione peroxidase: 119181298, 119176173.
* Arachidonate => 19(S)-HETE. Arachidonate + [Reduced NADPH---hemoprotein reductase] + Oxygen <=> 19(S)-HETE + [Oxidized NADPH---hemoprotein reductase] + H2O (R07046, EC 1.14.14.1). Catalysed by cytochrome P450 family 2 subfamily J: 119169660, 119171404, 119173720, 119166963.
* Arachidonate => 14,15-EET. Arachidonate + Oxygen + NADPH + H+ <=> 14,15-EET + NADP+ + H2O (R07048, EC 1.14.14.1). Catalysed by cytochrome P450 family 2 subfamily J: 119169660, 119171404, 119173720, 119166963; cytochrome P450 family 2 subfamily C8: 119168129.
* Arachidonate => 11,12-EET. Arachidonate + Oxygen + NADPH + H+ <=> 11,12-EET + NADP+ + H2O (R07050, EC 1.14.14.1). Catalysed by cytochrome P450 family 2 subfamily J: 119169660, 119171404, 119173720, 119166963; cytochrome P450 family 2 subfamily C8: 119168129.
* Arachidonate => 8,9-EET. Arachidonate + Oxygen + NADPH + H+ <=> 8,9-EET + NADP+ + H2O (R07051, EC 1.14.14.1). Catalysed by cytochrome P450 family 2 subfamily J: 119169660, 119171404, 119173720, 119166963.
* Arachidonate => 5,6-EET. Arachidonate + Oxygen + NADPH + H+ <=> 5,6-EET + NADP+ + H2O (R07052, EC 1.14.14.1). Catalysed by cytochrome P450 family 2 subfamily J: 119169660, 119171404, 119173720, 119166963.
